MapMan bin: Vesicle trafficking > multi-pathway trafficking regulation > clathrin coated vesicle (CCV) machinery > AP-3 cargo adaptor complex > large subunit delta (AP3D)
Species: Zea mays
Database: MapMan bin assignment (MapMan store resource 537)
Identifier: 22.5.1.4.1
Parent bin: Vesicle trafficking > multi-pathway trafficking regulation > clathrin coated vesicle (CCV) machinery > AP-3 cargo adaptor complex

Genes assigned to this bin (2):
- LOC100279859 (AP-3 complex subunit delta)
- LOC103640942 (AP-3 complex subunit delta)
